Pathway: Styrene degradation - Runella rosea
KEGG pathway run00643
Organism: Runella rosea (Prokaryotes > Bacteria > Bacteroidota > Runella)
Genes are placed on KEGG's reference pathway by orthology. The organism may not use every step.
Class: Metabolism > Xenobiotics biodegradation and metabolism

Reactions
Homogentisate => 4-Maleylacetoacetate. Homogentisate + Oxygen <=> 4-Maleylacetoacetate (R02519, EC 1.13.11.5). Catalysed by homogentisate 1,2-dioxygenase: DR864_11040.
4-Fumarylacetoacetate => Fumarate + Acetoacetate. Acetoacetate + Fumarate <=> 4-Fumarylacetoacetate + H2O (R01364, EC 3.7.1.2). Catalysed by fumarylacetoacetase: fahA (DR864_11035).
Acrylamide => Acrylic acid. Acrylic acid + Ammonia <=> Acrylamide + H2O (R05551, EC 3.5.1.4). Catalysed by amidase: DR864_23500.
2-Phenylacetamide => Phenylacetic acid. 2-Phenylacetamide + H2O <=> Phenylacetic acid + Ammonia (R02540, EC 3.5.1.4). Catalysed by amidase: DR864_23500.
Phenylacetonitrile => Phenylacetic acid. Phenylacetonitrile + 2 H2O <=> Phenylacetic acid + Ammonia (R07855, EC 3.5.5.1). Catalysed by nitrilase: DR864_26245.
